Organism: Amborella trichopoda
Source: MapMan bin assignment (PLAZA 5.0)

Subunit alpha (1):
ATR0124G002

Subunit beta (1):
ATR1101G065

MapMan bin: Redox homeostasis > thiol-based redox regulation > thioredoxin reductase activities > ferredoxin-dependent thioredoxin reductase (FTR) complex
Identifier: 10.4.1.2
Parent bin: Redox homeostasis > thiol-based redox regulation > thioredoxin reductase activities
Child terms with annotated genes: Redox homeostasis > thiol-based redox regulation > thioredoxin reductase activities > ferredoxin-dependent thioredoxin reductase (FTR) complex > subunit alpha (1); Redox homeostasis > thiol-based redox regulation > thioredoxin reductase activities > ferredoxin-dependent thioredoxin reductase (FTR) complex > subunit beta (1)
